Secondary Metabolites: Enterobacterial Common Antigen Biosynthesis (PW466222)

Organism: Hafnia alvei ATCC 51873
Category: Metabolic
Propagated by homology from PW000959

Description:
The biosynthesis of a enterobacterial common antigen can begin with a di-trans,octa-cis-undecaprenyl phosphate interacts with a Uridine diphosphate-N-acetylglucosamine through undecaprenyl-phosphate α-N-acetylglucosaminyl transferase resulting in a N-acetyl-α-D-glucosaminyl-diphospho-ditrans,octacis-undecaprenol and a Uridine 5'-monophosphate. The N-acetyl-α-D-glucosaminyl-diphospho-ditrans,octacis-undecaprenol then reacts with an UDP-ManNAcA from the Amino sugar and nucleotide sugar metabolism pathway. This reaction is metabolized by a UDP-N-acetyl-D-mannosaminuronic acid transferase resulting in a uridine 5' diphosphate, a hydrogen ion and a Undecaprenyl N-acetyl-glucosaminyl-N-acetyl-mannosaminuronate-4-acetamido-4,6-dideoxy-D-galactose pyrophosphate. Glucose 1 phosphate can be metabolize by interacting with a hydrogen ion and a thymidine 5-triphosphate by either reacting with a dTDP-glucose pyrophosphorylase or a dTDP-glucose pyrophosphorylase 2 resulting in the release of a pyrophosphate and a dTDP-D-glucose. The latter compound is then dehydrated through an dTDP-glucose 4,6-dehydratase 2 resulting in water and dTDP-4-dehydro-6-deoxy-D-glucose. The latter compound interacts with L-glutamic acid through a dTDP-4-dehydro-6-deoxy-D-glucose transaminase resulting in the release of oxoglutaric acid and dTDP-thomosamine. The latter compound interacts with acetyl-coa through a dTDP-fucosamine acetyltransferase resulting in a Coenzyme A, a hydrogen Ion and a TDP-Fuc4NAc. Undecaprenyl N-acetyl-glucosaminyl-N-acetyl-mannosaminuronate-4-acetamido-4,6-dideoxy-D-galactose pyrophosphate then interacts with a TDP--Fuc4NAc through a 4-acetamido-4,6-dideoxy-D-galactose transferase resulting in a hydrogen ion, a dTDP and a Undecaprenyl N-acetyl-glucosaminyl-N-acetyl-mannosaminuronate-4-acetamido-4,6-dideoxy-D-galactose pyrophosphate. This compound is then transported through a protein wzxE into the periplasmic space so that it can be incorporated into the outer membrane.

Reactions among these elements:
1. Acetyl-CoA +  dTDP-thomosamine => TDP-Fuc4NAc + Coenzyme A + Hydrogen Ion; catalysed by  dTDP-fucosamine acetyltransferase
2. Thymidine 5'-triphosphate + Glucose 1-phosphate => dTDP-D-glucose + Pyrophosphate; catalysed by Glucose-1-phosphate thymidylyltransferase
3. N-acetyl-α-D-glucosaminyl-diphospho-ditrans,octacis-undecaprenol + UDP-ManNAcA => Uridine 5'-diphosphate + Hydrogen Ion + Undecaprenyl N-acetyl-glucosaminyl-N-acetyl-mannosaminuronate pyrophosphate; catalysed by UDP-N-acetyl-D-mannosaminuronic acid transferase

Proteins:
UTP--glucose-1-phosphate uridylyltransferase; Phospho-N-acetylmuramoyl-pentapeptide-transferase; UDP-4-amino-4-deoxy-L-arabinose--oxoglutarate aminotransferase; UDP-glucose 4-epimerase; Glucose-1-phosphate thymidylyltransferase

Genes in the diagram:
HMPREF0454_02676, HMPREF0454_02687, mraY, wecG, wecF, wecD, arnB, HMPREF0454_04374, HMPREF0454_00205

Compounds and other labels in the diagram:
Acetyl-CoA; Coenzyme A; di-trans,octa-cis-undecaprenyl phosphate; dTDP-4-dehydro-6-deoxy-D-glucose; dTDP-D-glucose;  dTDP-thomosamine; Glucose 1-phosphate; Hydrogen Ion; L-Glutamic acid; Magnesium; N-acetyl-α-D-glucosaminyl-diphospho-ditrans,octacis-undecaprenol; NAD; Oxoglutaric acid; Phosphate; Phospho-N-acetylmuramoyl-pentapeptide-transferase; Protein; Pyridoxal 5'-phosphate; Pyrophosphate; TDP-Fuc4NAc; Thymidine 5'-triphosphate; UDP-ManNAcA; Undecaprenyl N-acetyl-glucosaminyl-N-acetyl-mannosaminuronate-4-acetamido-4,6-dideoxy-D-galactose pyrophosphate; Undecaprenyl N-acetyl-glucosaminyl-N-acetyl-mannosaminuronate pyrophosphate; Uridine 5'-diphosphate; Uridine 5'-monophosphate; Uridine diphosphate-N-acetylglucosamine; Water